Carbohydrate-active enzymes of one genome, by CAZy family (locus or protein name [GenBank protein]).
Glycoside Hydrolases (GH) in 40 proteins; GlycosylTransferases (GT) in 42 proteins; Polysaccharide Lyases (PL) in 7 proteins; Carbohydrate Esterases (CE) in 4 proteins; Carbohydrate-Binding Modules (CBM) in 9 proteins

GH1 (5): Y11_28840 [CBY28057.1]; Y11_31590 [CBY28327.1]; Y11_27150 [CBY27891.1]; Y11_28470 [CBY28021.1]; Y11_43240 [CBY29449.1]
GH2 (1): Y11_15130 [CBY26700.1]
GH3 (2): Y11_04160 [CBY25623.1]; Y11_24550 [CBY27633.1]
GH4 (2): Y11_08600 [CBY26058.1]; Y11_41560 [CBY29282.1]
GH5+CBM35 (1): Y11_43230 [CBY29448.1]
GH8 (1): Y11_42820 [CBY29408.1]
GH13 (3): Y11_03100 [CBY25517.1]; Y11_16360 [CBY26822.1]; Y11_43830 [CBY29507.1]
GH20 (1): Y11_10960 [CBY26287.1]
GH23 (4): Y11_22290 [CBY27407.1]; Y11_35480 [CBY28708.1]; Y11_31150 [CBY28283.1]; Y11_06290 [CBY25834.1]
GH23+CBM50+CBM50 (1): Y11_32170 (fragment) [CBY28384.1]
GH24 (2): Y11_17280 [CBY26911.1]; Y11_04400 [CBY25647.1]
GH28 (1): Y11_40350 [CBY29168.1]
GH32 (2): Y11_35880 [CBY28746.1]; Y11_24230 [CBY27601.1]
GH73 (1): Y11_15580 [CBY26745.1]
GH77 (1): Y11_42070 [CBY29333.1]
GH102 (1): Y11_32870 [CBY28449.1]
GH103 (2): Y11_18440 [CBY27025.1]; Y11_29000 [CBY28073.1]
GH171 (1): Y11_25561 [CBY25625.1]
GH186 (1): Y11_04961 [CBY27685.1]
GHnc (1): Y11_05321 [CBY27649.1]
GT2 (10): Y11_13140 [CBY26504.1]; Y11_00760 [CBY25288.1]; Y11_22040 [CBY27382.1]; Y11_13150 [CBY26505.1]; Y11_42840 [CBY29410.1]; Y11_25060 [CBY27684.1]; Y11_23020 [CBY27480.1]; Y11_09850 [CBY26183.1]; Y11_09860 [CBY26184.1]; Y11_41350 [CBY29261.1]
GT4 (5): Y11_09870 [CBY26185.1]; Y11_09910 [CBY26189.1]; Y11_13200 [CBY26510.1]; Y11_35970 (fragment) [CBY28755.1]; Y11_09880 (fragment) [CBY26186.1]
GT5 (1): Y11_42170 [CBY29343.1]
GT9 (4): Y11_00790 [CBY25291.1]; Y11_00780 [CBY25290.1]; Y11_36070 [CBY28765.1]; Y11_41360 [CBY29262.1]
GT19 (1): Y11_32530 (fragment) [CBY28415.1]
GT26 (1): Y11_40190 [CBY29152.1]
GT28 (1): Y11_34650 [CBY28625.1]
GT30 (1): Y11_00770 [CBY25289.1]
GT35 (2): Y11_42160 [CBY29342.1]; Y11_42080 [CBY29334.1]
GT41 (1): Y11_08320 [CBY26030.1]
GT51 (4): Y11_34090 [CBY28569.1]; Y11_03530 [CBY25560.1]; Y11_30770 [CBY28245.1]; Y11_41770 [CBY29303.1]
GT56 (1): Y11_40210 [CBY29154.1]
GT60 (1): Y11_14090 (fragment) [CBY26599.1]
GT83 (1): Y11_22010 [CBY27379.1]
GT84+GH189+GH94 (1): Y11_08620 [CBY26060.1]
GT119 (2): Y11_39041 [CBY28626.1]; Y11_19251 [CBY26256.1]
GT120 (1): Y11_33771 [CBY29153.1]
GT121 (2): Y11_37661 [CBY28764.1]; Y11_05771 [CBY27604.1]
GTnc (2): Y11_13260 (fragment) [CBY26516.1]; Y11_13270 [CBY26517.1]
PL2 (2): Y11_42770 [CBY29403.1]; Y11_22460 [CBY27424.1]
PL17 (1): Y11_36820 [CBY28839.1]
PL22 (1): Y11_22600 [CBY27438.1]
PL38 (3): Y11_17661 [CBY26415.1]; Y11_36971 [CBY28833.1]; Y11_36921 [CBY28838.1]
CE4+GH153 (1): Y11_23030 [CBY27481.1]
CE8 (1): Y11_35910 [CBY28749.1]
CE9 (1): Y11_10900 [CBY26281.1]
CE11 (1): Y11_34590 [CBY28619.1]
CBM32 (1): Y11_42760 [CBY29402.1]
CBM34+GH13 (1): Y11_08850 [CBY26083.1]
CBM48+GH13 (2): Y11_42200 [CBY29346.1]; Y11_42190 [CBY29345.1]
CBM50 (2): Y11_07010 [CBY25906.1]; Y11_17950 [CBY26976.1]
CBM50+CBM50 (1): Y11_37670 [CBY28922.1]

Together, these records describe Yersinia enterocolitica subsp. palearctica Y11.